CMP-3-deoxy-D-manno-octulosonate biosynthesis in Catenovulum agarivorans DS-2

Class: Nucleotide-sugar biosynthesis. Proteins placed by automatic annotation (unreviewed entries).

Sub-pathway: CMP-3-deoxy-D-manno-octulosonate from 3-deoxy-D-manno-octulosonate and CTP
Step 1 of 1: 3-deoxy-manno-octulosonate cytidylyltransferase (EC 2.7.7.38). Genes: kdsB (DS2_01060, W7QTA1)
  3-deoxy-alpha-D-manno-oct-2-ulosonate + CTP = CMP-3-deoxy-beta-D-manno-octulosonate + diphosphate [RHEA:23448]
